MapMan bin: Phytohormone action > gibberellin > transport > multi-functional transporter (NPF3.1)
Species: Spirodela polyrhiza
Database: MapMan bin assignment (MapMan store resource 545)
Identifier: 11.6.4.1
Parent bin: Phytohormone action > gibberellin > transport

Genes assigned to this bin (1):
- spipo15g0031400
